A KEGG organism pathway
Organism: Paenibacillus bovis (Prokaryotes > Bacteria > Bacilli > Paenibacillus)
Derived from the reference map by orthology, which does not show that the pathway is active here.

[Interactions and regulation (reference wiring, genes placed by orthology)]
- Oxygen activates AR543_02210 [ciaH].
- AR543_03350 [spo0F] activates spo0A/AR543_15290 [spo0A]/AR543_16910 [spo0A] by phosphorylation.

[Genes]
- AR543_15325: RNA chaperone Hfq [K03666]
- AR543_16510: anthranilate synthase component I [K01657; EC 4.1.3.27]
- AR543_16070: hypothetical protein [K20268]
- AR543_00595: spermidine/putrescine ABC transporter substrate-binding protein [K02055]
- AR543_00580: spermidine/putrescine ABC transporter ATP-binding protein [K02053]
- AR543_00585: spermidine/putrescine ABC transporter permease [K02054]
- AR543_00575: spermidine/putrescine ABC transporter ATP-binding protein [K02052]
- AR543_20445: branched chain amino acid ABC transporter substrate-binding protein [K01999]
- AR543_20440: ABC transporter permease [K01997]
- AR543_20435: branched-chain amino acid ABC transporter permease [K01998]
- AR543_20430: ABC transporter ATP-binding protein [K01995]
- AR543_20425: ABC transporter ATP-binding protein [K01996]
- AR543_06450: hypothetical protein [K01728; EC 4.2.2.2]
- AR543_03310: hypothetical protein [K20276]
- AR543_14825: hypothetical protein [K20276]
- AR543_19505: peptide synthetase [K01897; EC 6.2.1.3]
- AR543_00970: Crp/Fnr family transcriptional regulator [K10914]
- AR543_12180: endoglucanase [K01218; EC 3.2.1.78]
- AR543_15720: mannanase [K01218; EC 3.2.1.78]
- AR543_04495: GTP cyclohydrolase [K01497; EC 3.5.4.25]
- AR543_16720: riboflavin biosynthesis protein RibD [K11752; EC 3.5.4.26, 1.1.1.193]
- AR543_00155: hypothetical protein [K09936]
- AR543_00160: hypothetical protein [K09936]
- AR543_13815: hypothetical protein [K09936]
- AR543_16785: hypothetical protein [K09936]
- AR543_16780: hypothetical protein [K09936]
- AR543_02210: two-component sensor histidine kinase [K14982; EC 2.7.13.3]
- AR543_17950: peptide-binding protein [K15580]
- AR543_17945: peptide ABC transporter permease [K15581]
- AR543_17940: diguanylate cyclase [K15582]
- AR543_17935: ABC transporter ATP-binding protein [K10823]
- AR543_04990: ABC transporter substrate-binding protein [K02035]
- AR543_06395: ABC transporter substrate-binding protein [K02035]
- AR543_08190: peptide ABC transporter substrate-binding protein [K02035]
- AR543_15350: ABC transporter substrate-binding protein [K02035]
- AR543_04995: diguanylate cyclase [K02033]
- AR543_06400: nickel ABC transporter permease subunit NikB [K02033]
- AR543_08195: peptide ABC transporter permease [K02033]
- AR543_15360: peptide ABC transporter permease [K02033]
- AR543_05000: peptide ABC transporter permease [K02034]
- nikC (AR543_06405): nickel ABC transporter permease subunit NikC [K02034]
- AR543_15355: peptide ABC transporter permease [K02034]
- AR543_08200: peptide ABC transporter permease [K02034]
- AR543_06410: dipeptide/oligopeptide/nickel ABC transporter ATP-binding protein [K02031]
- AR543_05005: dipeptide/oligopeptide/nickel ABC transporter ATP-binding protein [K02031]
- AR543_15370: dipeptide/oligopeptide/nickel ABC transporter ATP-binding protein [K02031]
- AR543_15365: peptide ABC transporter substrate-binding protein [K02032]
- AR543_05010: peptide ABC transporter substrate-binding protein [K02032]
- AR543_02855: hypothetical protein [K03217]
- AR543_14845: OxaA precursor [K03217]
- AR543_22025: preprotein translocase subunit SecE [K03073]
- AR543_03675: preprotein translocase subunit SecG [K03075]
- AR543_21855: preprotein translocase subunit SecY [K03076]
- AR543_19775: preprotein translocase subunit YajC [K03210]
- secA (AR543_22440): preprotein translocase subunit SecA [K03070; EC 7.4.2.8]
- AR543_11050: signal recognition particle-docking protein FtsY [K03110]
- AR543_11065: signal recognition particle protein [K03106; EC 3.6.5.4]
- AR543_22555: DNA-binding response regulator [K07692]
- AR543_03350: two-component system response regulator [K02490]
- AR543_15290: sporulation transcription factor Spo0A [K07699]
- AR543_16910: sporulation transcription factor Spo0A [K07699]
- spo0A (AR543_p0041): sporulation transcriptional activator Spo0A [K07699]
- AR543_02145: hypothetical protein [K20483; EC 3.13.2.4]
- AR543_02135: hypothetical protein [K20484; EC 3.13.2.4]
- AR543_02140: ABC transporter ATP-binding protein [K20485]
- AR543_02130: lantibiotic ABC transporter ATP-binding protein [K20490]
- AR543_02125: hypothetical protein [K20491]
- AR543_02120: hypothetical protein [K20492]

The pathway described above: Quorum sensing - Paenibacillus bovis
KEGG pathway pbv02024
Class: Cellular Processes > Cellular community - prokaryotes

Quorum sensing (QS) is a regulatory system that allows bacteria to share information about cell density and adjust gene expression accordingly. All QS bacteria produce and release chemical signal molecules called autoinducers (AIs) that increase in concentration as a function of cell density. The most commonly studied AIs belong to one of the following three categories: acylated homoserine lactones, also referred to as AI-1, used by Gram-negative bacteria; peptide signals, used by Gram-positive bacteria; and AI-2, used by both Gram-negative and Gram-positive bacteria. QS can be divided into at least 4 steps: production of AIs by the bacterial cell; release of AIs, either actively or passively, into the surrounding environment; recognition of AIs by specific receptors; and leading to changes in gene regulation once they exceed a threshold concentration. The processes controlled by QS include virulence, competence, conjugation, antibiotic production, motility, sporulation, and biofilm formation.
